L-cysteine biosynthesis in Thermocrinis albus DSM 14484

Class: Amino-acid biosynthesis. Proteins placed by automatic annotation (unreviewed entries).

Sub-pathway: L-cysteine from L-serine
Step 2 of 2: cysteine synthase (EC 2.5.1.47). Genes: Thal_0831 (D3SL34)
  O-acetyl-L-serine + hydrogen sulfide = L-cysteine + acetate [RHEA:14829]
